# Achn187281 targets (part 3 of 3)

Organism: Actinidia chinensis
Source: PlantRegMap
Method: promoter scan with the factor's binding motif, no further support

Genes with the motif in their promoter, continued:
Achn264311, Achn264381, Achn264461, Achn264561, Achn264601, Achn264721, Achn264871, Achn264951, Achn264961, Achn265021, Achn265071, Achn265251, Achn265301, Achn265311, Achn265341, Achn265411, Achn265501, Achn265581, Achn265621, Achn265651, Achn265711, Achn265791, Achn265811, Achn265911, Achn266041,
Achn266091, Achn266171, Achn266361, Achn266381, Achn266511, Achn266601, Achn266631, Achn266641, Achn266811, Achn266841, Achn266871, Achn266991, Achn267051, Achn267061, Achn267101, Achn267241, Achn267281, Achn267311, Achn267371, Achn267561, Achn267571, Achn267611, Achn267641, Achn267681, Achn267711,
Achn267751, Achn267841, Achn267881, Achn267901, Achn267971, Achn267981, Achn268051, Achn268161, Achn268441, Achn268491, Achn268531, Achn268681, Achn268731, Achn268761, Achn268831, Achn268921, Achn268931, Achn269141, Achn269191, Achn269211, Achn269221, Achn269261, Achn269371, Achn269401, Achn269441,
Achn269461, Achn269561, Achn269571, Achn269591, Achn269671, Achn269781, Achn269791, Achn269911, Achn269931, Achn269941, Achn270101, Achn270211, Achn270241, Achn270381, Achn270551, Achn270581, Achn270691, Achn270701, Achn270721, Achn270731, Achn270741, Achn270781, Achn270801, Achn270881, Achn270891,
Achn271161, Achn271191, Achn271211, Achn271271, Achn271311, Achn271371, Achn271581, Achn271651, Achn271781, Achn271891, Achn271911, Achn271941, Achn271951, Achn272051, Achn272061, Achn272091, Achn272111, Achn272221, Achn272241, Achn272291, Achn272351, Achn272461, Achn272561, Achn272611, Achn272701,
Achn272721, Achn272831, Achn272941, Achn272981, Achn272991, Achn273091, Achn273151, Achn273171, Achn273231, Achn273281, Achn273371, Achn273441, Achn273631, Achn273671, Achn273831, Achn273841, Achn273951, Achn274161, Achn274191, Achn274291, Achn274331, Achn274341, Achn274381, Achn274401, Achn274471,
Achn274561, Achn274581, Achn274651, Achn274681, Achn274691, Achn274841, Achn274881, Achn274991, Achn275091, Achn275261, Achn275361, Achn275461, Achn275501, Achn275661, Achn275701, Achn276021, Achn276071, Achn276191, Achn276261, Achn276361, Achn276531, Achn276601, Achn276741, Achn276841, Achn276891,
Achn276941, Achn276951, Achn277161, Achn277181, Achn277391, Achn277401, Achn277411, Achn277441, Achn277521, Achn277531, Achn277571, Achn277691, Achn277701, Achn277741, Achn277851, Achn278051, Achn278101, Achn278141, Achn278571, Achn278901, Achn278961, Achn278971, Achn279321, Achn279371, Achn279381,
Achn279431, Achn279491, Achn279601, Achn279651, Achn279681, Achn279741, Achn279811, Achn279831, Achn279871, Achn279991, Achn280061, Achn280171, Achn280221, Achn280261, Achn280291, Achn280371, Achn280401, Achn280441, Achn280501, Achn280561, Achn280631, Achn280661, Achn280691, Achn280711, Achn280741,
Achn280761, Achn280851, Achn280891, Achn280921, Achn280981, Achn280991, Achn281091, Achn281271, Achn281411, Achn281431, Achn281441, Achn281461, Achn281511, Achn281551, Achn281631, Achn281691, Achn281991, Achn282031, Achn282051, Achn282061, Achn282071, Achn282161, Achn282211, Achn282321, Achn282701,
Achn282731, Achn282771, Achn282851, Achn282871, Achn282941, Achn282951, Achn283191, Achn283241, Achn283261, Achn283321, Achn283341, Achn283371, Achn283401, Achn283471, Achn283501, Achn283521, Achn283611, Achn283701, Achn283791, Achn283921, Achn283941, Achn283961, Achn283971, Achn283981, Achn284091,
Achn284101, Achn284111, Achn284131, Achn284291, Achn284371, Achn284381, Achn284421, Achn284481, Achn284511, Achn284721, Achn284751, Achn284871, Achn284931, Achn284941, Achn285001, Achn285171, Achn285281, Achn285371, Achn285531, Achn285541, Achn285641, Achn285661, Achn285681, Achn285751, Achn285761,
Achn285781, Achn285801, Achn285871, Achn286041, Achn286061, Achn286081, Achn286321, Achn286331, Achn286491, Achn286611, Achn286661, Achn286681, Achn286711, Achn286741, Achn286831, Achn286841, Achn286861, Achn286871, Achn286891, Achn286981, Achn287001, Achn287041, Achn287091, Achn287141, Achn287151,
Achn287301, Achn287331, Achn287441, Achn287461, Achn287571, Achn287591, Achn287631, Achn287701, Achn287761, Achn287811, Achn287841, Achn287861, Achn288021, Achn288031, Achn288111, Achn288121, Achn288191, Achn288291, Achn288401, Achn288471, Achn288501, Achn288591, Achn288711, Achn288721, Achn288731,
Achn288741, Achn288761, Achn288791, Achn288871, Achn288921, Achn289041, Achn289441, Achn289451, Achn289481, Achn289621, Achn289631, Achn289711, Achn289741, Achn289831, Achn289861, Achn289951, Achn290141, Achn290251, Achn290261, Achn290321, Achn290391, Achn290421, Achn290461, Achn290511, Achn290521,
Achn290531, Achn290551, Achn290631, Achn290811, Achn290951, Achn291121, Achn291201, Achn291211, Achn291281, Achn291401, Achn291511, Achn291591, Achn291601, Achn291651, Achn291711, Achn291781, Achn291841, Achn291911, Achn292041, Achn292081, Achn292101, Achn292111, Achn292131, Achn292151, Achn292161,
Achn292181, Achn292221, Achn292311, Achn292361, Achn292461, Achn292561, Achn292581, Achn292631, Achn292891, Achn292921, Achn293061, Achn293131, Achn293151, Achn293261, Achn293411, Achn293501, Achn293661, Achn293881, Achn293921, Achn294091, Achn294161, Achn294171, Achn294221, Achn294281, Achn294311,
Achn294331, Achn294451, Achn294551, Achn294601, Achn294681, Achn294691, Achn294731, Achn294741, Achn294811, Achn294951, Achn295011, Achn295021, Achn295061, Achn295071, Achn295081, Achn295291, Achn295311, Achn295341, Achn295361, Achn295661, Achn295781, Achn295801, Achn295861, Achn295981, Achn296211,
Achn296581, Achn296751, Achn296801, Achn296971, Achn296991, Achn297041, Achn297081, Achn297121, Achn297351, Achn297491, Achn297611, Achn297861, Achn297881, Achn297901, Achn297931, Achn298001, Achn298211, Achn298271, Achn298311, Achn298341, Achn298381, Achn298421, Achn298511, Achn298531, Achn298611,
Achn298661, Achn298711, Achn298721, Achn298731, Achn298761, Achn298811, Achn298871, Achn298901, Achn298911, Achn298931, Achn298941, Achn299001, Achn299011, Achn299101, Achn299131, Achn299201, Achn299211, Achn299221, Achn299351, Achn299401, Achn299431, Achn299531, Achn299571, Achn299621, Achn299671,
Achn299681, Achn299721, Achn299801, Achn299821, Achn299881, Achn299911, Achn299961, Achn300091, Achn300221, Achn300231, Achn300421, Achn300451, Achn300471, Achn300851, Achn300891, Achn300951, Achn301061, Achn301121, Achn301171, Achn301271, Achn301401, Achn301821, Achn301861, Achn302081, Achn302111,
Achn302131, Achn302341, Achn302351, Achn302361, Achn302431, Achn302441, Achn302451, Achn302461, Achn302561, Achn302641, Achn302681, Achn302721, Achn302851, Achn303031, Achn303041, Achn303161, Achn303221, Achn303301, Achn303331, Achn303381, Achn303421, Achn303471, Achn303481, Achn303511, Achn303551,
Achn303591, Achn303621, Achn303711, Achn303721, Achn303741, Achn303801, Achn303981, Achn303991, Achn304031, Achn304211, Achn304221, Achn304291, Achn304331, Achn304361, Achn304381, Achn304391, Achn304451, Achn304471, Achn304571, Achn304701, Achn304761, Achn304871, Achn304901, Achn304971, Achn304981,
Achn305011, Achn305021, Achn305061, Achn305151, Achn305161, Achn305291, Achn305341, Achn305431, Achn305531, Achn305651, Achn305721, Achn305811, Achn305831, Achn305841, Achn305881, Achn305921, Achn305941, Achn306001, Achn306041, Achn306061, Achn306221, Achn306251, Achn306271, Achn306291, Achn306311,
Achn306751, Achn306761, Achn306921, Achn306931, Achn306961, Achn307011, Achn307061, Achn307121, Achn307141, Achn307151, Achn307161, Achn307171, Achn307211, Achn307291, Achn307311, Achn307321, Achn307351, Achn307631, Achn307891, Achn307921, Achn307961, Achn307981, Achn308511, Achn308541, Achn308591,
Achn308791, Achn308881, Achn308951, Achn309191, Achn309261, Achn309291, Achn309311, Achn309461, Achn309481, Achn309511, Achn309551, Achn309721, Achn309771, Achn309781, Achn309821, Achn309941, Achn309961, Achn310031, Achn310071, Achn310111, Achn310141, Achn310471, Achn310691, Achn310701, Achn310741,
Achn310851, Achn310901, Achn310951, Achn310971, Achn311051, Achn311081, Achn311291, Achn311381, Achn311411, Achn311441, Achn311491, Achn311591, Achn311851, Achn311861, Achn311891, Achn311931, Achn311991, Achn312031, Achn312121, Achn312151, Achn312211, Achn312241, Achn312251, Achn312311, Achn312421,
Achn312431, Achn312581, Achn312611, Achn312901, Achn313011, Achn313121, Achn313141, Achn313171, Achn313181, Achn313191, Achn313201, Achn313221, Achn313271, Achn313341, Achn313391, Achn313401, Achn313451, Achn313511, Achn313581, Achn313601, Achn313691, Achn313861, Achn313981, Achn314001, Achn314011,
Achn314071, Achn314121, Achn314151, Achn314161, Achn314481, Achn314491, Achn314501, Achn314511, Achn314571, Achn314691, Achn314751, Achn314881, Achn314891, Achn314961, Achn315071, Achn315101, Achn315191, Achn315341, Achn315491, Achn315511, Achn315521, Achn315681, Achn315691, Achn315711, Achn315791,
Achn315801, Achn315841, Achn316121, Achn316141, Achn316291, Achn316311, Achn316331, Achn316341, Achn316371, Achn316401, Achn316511, Achn316871, Achn316971, Achn316991, Achn317141, Achn317161, Achn317181, Achn317281, Achn317341, Achn317351, Achn317421, Achn317521, Achn317551, Achn317561, Achn317571,
Achn317651, Achn317741, Achn317781, Achn317951, Achn318001, Achn318021, Achn318061, Achn318081, Achn318251, Achn318331, Achn318411, Achn318491, Achn318511, Achn318521, Achn318601, Achn318671, Achn318781, Achn318801, Achn318951, Achn318961, Achn319011, Achn319031, Achn319041, Achn319181, Achn319191,
Achn319291, Achn319391, Achn319451, Achn319531, Achn319541, Achn319581, Achn319631, Achn319641, Achn319671, Achn319751, Achn319761, Achn319831, Achn320171, Achn320391, Achn320401, Achn320501, Achn320571, Achn320611, Achn320631, Achn320691, Achn320831, Achn320881, Achn320891, Achn321111, Achn321151,
Achn321221, Achn321231, Achn321261, Achn321271, Achn321331, Achn321441, Achn321451, Achn321491, Achn321551, Achn321671, Achn321741, Achn321861, Achn321981, Achn322091, Achn322201, Achn322301, Achn322341, Achn322351, Achn322361, Achn322441, Achn322481, Achn322631, Achn322641, Achn322691, Achn322761,
Achn322771, Achn322921, Achn322971, Achn322991, Achn323031, Achn323201, Achn323221, Achn323261, Achn323371, Achn323421, Achn323511, Achn323531, Achn323541, Achn323731, Achn323781, Achn323891, Achn324041, Achn324481, Achn324521, Achn324551, Achn324631, Achn324661, Achn324751, Achn325031, Achn325211,
Achn325241, Achn325341, Achn325381, Achn325431, Achn325851, Achn326151, Achn326201, Achn326211, Achn326251, Achn326371, Achn326481, Achn326951, Achn327011, Achn327061, Achn327141, Achn327221, Achn327251, Achn327301, Achn327481, Achn327511, Achn327571, Achn327601, Achn327821, Achn327901, Achn327981,
Achn328091, Achn328151, Achn328341, Achn328481, Achn328491, Achn328501, Achn328591, Achn328791, Achn329001, Achn329041, Achn329241, Achn329251, Achn329281, Achn329311, Achn329321, Achn329411, Achn329421, Achn329431, Achn329471, Achn329491, Achn329501, Achn329511, Achn329531, Achn329581, Achn329621,
Achn329651, Achn329701, Achn329711, Achn329731, Achn329801, Achn329811, Achn329881, Achn329971, Achn330141, Achn330241, Achn330331, Achn330471, Achn330501, Achn330531, Achn330551, Achn330651, Achn330721, Achn330761, Achn330771, Achn330781, Achn330801, Achn330811, Achn330831, Achn330891, Achn330901,
Achn330911, Achn330921, Achn331011, Achn331031, Achn331041, Achn331091, Achn331101, Achn331431, Achn331451, Achn331561, Achn331781, Achn331801, Achn331891, Achn331961, Achn332151, Achn332271, Achn332291, Achn332351, Achn332391, Achn332441, Achn332451, Achn332581, Achn332651, Achn332661, Achn332721,
Achn332941, Achn332951, Achn332971, Achn333031, Achn333041, Achn333061, Achn333071, Achn333131, Achn333221, Achn333261, Achn333301, Achn333311, Achn333321, Achn333411, Achn333481, Achn333551, Achn333561, Achn333571, Achn333651, Achn333781, Achn333931, Achn333941, Achn333971, Achn333981, Achn334041,
Achn334051, Achn334111, Achn334141, Achn334151, Achn334351, Achn334511, Achn334621, Achn334631, Achn334671, Achn334771, Achn334781, Achn334801, Achn334991, Achn335071, Achn335111, Achn335221, Achn335271, Achn335301, Achn335311, Achn335371, Achn335541, Achn335601, Achn335641, Achn335681, Achn335841,
Achn335881, Achn335991, Achn336071, Achn336091, Achn336131, Achn336181, Achn336191, Achn336211, Achn336391, Achn336571, Achn336601, Achn336641, Achn336671, Achn336711, Achn336721, Achn336791, Achn336821, Achn336911, Achn336921, Achn336971, Achn337091, Achn337171, Achn337191, Achn337211, Achn337231,
Achn337251, Achn337351, Achn337421, Achn337471, Achn337491, Achn337541, Achn337581, Achn337591, Achn337601, Achn337711, Achn337751, Achn337781, Achn337861, Achn337901, Achn337991, Achn338151, Achn338491, Achn338511, Achn338601, Achn338611, Achn338621, Achn338641, Achn338691, Achn338781, Achn338881,
Achn338931, Achn338981, Achn338991, Achn339051, Achn339431, Achn339441, Achn339461, Achn339471, Achn339501, Achn339541, Achn339551, Achn339561, Achn339671, Achn339711, Achn339741, Achn339831, Achn339861, Achn339981, Achn340001, Achn340161, Achn340201, Achn340211, Achn340281, Achn340291, Achn340381,
Achn340551, Achn340581, Achn340601, Achn340621, Achn340661, Achn340681, Achn340701, Achn340711, Achn340811, Achn340871, Achn340951, Achn340961, Achn341191, Achn341221, Achn341251, Achn341301, Achn341311, Achn341361, Achn341371, Achn341451, Achn341461, Achn341571, Achn341641, Achn341751, Achn341841,
Achn341951, Achn342021, Achn342101, Achn342131, Achn342191, Achn342211, Achn342321, Achn342381, Achn342411, Achn342771, Achn342831, Achn342971, Achn342981, Achn343031, Achn343061, Achn343071, Achn343111, Achn343121, Achn343131, Achn343141, Achn343181, Achn343321, Achn343371, Achn343611, Achn343711,
Achn343721, Achn343761, Achn343801, Achn343921, Achn343931, Achn343961, Achn344031, Achn344101, Achn344171, Achn344201, Achn344221, Achn344231, Achn344361, Achn344371, Achn344421, Achn344511, Achn344561, Achn344581, Achn344681, Achn344711, Achn344721, Achn344731, Achn344771, Achn344781, Achn344801,
Achn344871, Achn344901, Achn344931, Achn345001, Achn345021, Achn345041, Achn345091, Achn345181, Achn345201, Achn345251, Achn345371, Achn345431, Achn345461, Achn345491, Achn345631, Achn345711, Achn345751, Achn345761, Achn345841, Achn345961, Achn345991, Achn346001, Achn346051, Achn346111, Achn346121,
Achn346141, Achn346181, Achn346221, Achn346321, Achn346351, Achn346361, Achn346431, Achn346591, Achn346651, Achn346731, Achn346761, Achn346771, Achn346821, Achn346861, Achn346891, Achn346911, Achn346921, Achn346991, Achn347061, Achn347071, Achn347111, Achn347121, Achn347221, Achn347291, Achn347401,
Achn347511, Achn347541, Achn347581, Achn347591, Achn347671, Achn347691, Achn347701, Achn347741, Achn347751, Achn347791, Achn347801, Achn347831, Achn347891, Achn347931, Achn348101, Achn348151, Achn348181, Achn348201, Achn348231, Achn348271, Achn348331, Achn348431, Achn348561, Achn348651, Achn348691,
Achn348721, Achn348811, Achn348821, Achn348841, Achn348961, Achn349261, Achn349281, Achn349461, Achn349551, Achn349621, Achn349631, Achn349821, Achn349901, Achn350111, Achn350151, Achn350201, Achn350431, Achn350441, Achn350461, Achn350531, Achn350541, Achn350651, Achn350731, Achn350841, Achn350951,
Achn350961, Achn351171, Achn351191, Achn351251, Achn351301, Achn351321, Achn351431, Achn351521, Achn351541, Achn351561, Achn351601, Achn351611, Achn351691, Achn351931, Achn351951, Achn351991, Achn352021, Achn352121, Achn352131, Achn352321, Achn352361, Achn352441, Achn352511, Achn352731, Achn352861,
Achn352871, Achn352951, Achn353101, Achn353311, Achn353431, Achn353471, Achn353511, Achn353551, Achn353561, Achn353651, Achn353791, Achn353961, Achn353991, Achn354301, Achn354331, Achn354361, Achn354391, Achn354531, Achn354571, Achn354591, Achn354731, Achn354831, Achn354851, Achn354911, Achn354991,
Achn355031, Achn355061, Achn355141, Achn355311, Achn355361, Achn355381, Achn355391, Achn355401, Achn355441, Achn355471, Achn355531, Achn355601, Achn355631, Achn355801, Achn355821, Achn355841, Achn356111, Achn356121, Achn356151, Achn356201, Achn356321, Achn356401, Achn356411, Achn356421, Achn356461,
Achn356481, Achn356581, Achn356591, Achn356701, Achn356731, Achn356751, Achn356841, Achn356851, Achn356941, Achn356961, Achn357021, Achn357081, Achn357171, Achn357331, Achn357421, Achn357571, Achn357621, Achn357681, Achn357721, Achn357741, Achn357781, Achn357811, Achn357851, Achn357941, Achn357961,
Achn358061, Achn358091, Achn358131, Achn358141, Achn358171, Achn358191, Achn358341, Achn358351, Achn358451, Achn358501, Achn358521, Achn358541, Achn358561, Achn358571, Achn358641, Achn358721, Achn358731, Achn358861, Achn359101, Achn359251, Achn359321, Achn359361, Achn359531, Achn359551, Achn359631,
Achn359661, Achn359841, Achn359881, Achn360001, Achn360011, Achn360191, Achn360211, Achn360221, Achn360321, Achn360361, Achn360641, Achn360661, Achn360711, Achn360861, Achn360881, Achn361091, Achn361111, Achn361241, Achn361341, Achn361531, Achn361561, Achn361591, Achn361661, Achn361771, Achn361811,
Achn361851, Achn361961, Achn362081, Achn362251, Achn362271, Achn362321, Achn362401, Achn362581, Achn362631, Achn362661, Achn362711, Achn362751, Achn362771, Achn362841, Achn362861, Achn362901, Achn362941, Achn362951, Achn362961, Achn362971, Achn363001, Achn363141, Achn363201, Achn363221, Achn363231,
Achn363251, Achn363331, Achn363341, Achn363391, Achn363411, Achn363431, Achn363441, Achn363501, Achn363551, Achn363561, Achn363581, Achn363651, Achn363701, Achn363771, Achn363841, Achn364021, Achn364041, Achn364481, Achn364521, Achn364721, Achn364781, Achn364901, Achn364981, Achn365041, Achn365081,
Achn365111, Achn365151, Achn365201, Achn365491, Achn365511, Achn365521, Achn365601, Achn365621, Achn365631, Achn365781, Achn365801, Achn365811, Achn365821, Achn365831, Achn366011, Achn366101, Achn366121, Achn366151, Achn366161, Achn366351, Achn366421, Achn366481, Achn366501, Achn366651, Achn366661,
Achn366701, Achn366841, Achn366881, Achn367361, Achn367541, Achn367611, Achn367621, Achn367661, Achn367791, Achn367931, Achn367961, Achn368021, Achn368061, Achn368081, Achn368091, Achn368341, Achn368351, Achn368611, Achn368641, Achn368731, Achn368771, Achn368801, Achn368861, Achn369101, Achn369191,
Achn369251, Achn369331, Achn369361, Achn369421, Achn369491, Achn369601, Achn369611, Achn369681, Achn369771, Achn369781, Achn369831, Achn369851, Achn369931, Achn369991, Achn370061, Achn370101, Achn370181, Achn370221, Achn370261, Achn370271, Achn370291, Achn370341, Achn370431, Achn370621, Achn370701,
Achn370741, Achn370931, Achn370981, Achn371071, Achn371081, Achn371171, Achn371291, Achn371301, Achn371381, Achn371421, Achn371561, Achn371621, Achn371651, Achn371661, Achn371771, Achn371841, Achn371891, Achn372031, Achn372151, Achn372291, Achn372351, Achn372461, Achn372471, Achn372501, Achn372521,
Achn372701, Achn372731, Achn372801, Achn372881, Achn372891, Achn373101, Achn373161, Achn373301, Achn373351, Achn373491, Achn373511, Achn373601, Achn373661, Achn373731, Achn373751, Achn373781, Achn373831, Achn373881, Achn373891, Achn373941, Achn373991, Achn374021, Achn374201, Achn374221, Achn374261,
Achn374271, Achn374281, Achn374371, Achn374411, Achn374441, Achn374471, Achn374531, Achn374561, Achn374671, Achn374781, Achn374801, Achn374941, Achn375061, Achn375101, Achn375131, Achn375291, Achn375361, Achn375411, Achn375431, Achn375511, Achn375561, Achn375621, Achn375651, Achn375721, Achn375731,
Achn375791, Achn375801, Achn375951, Achn376001, Achn376031, Achn376041, Achn376091, Achn376161, Achn376181, Achn376341, Achn376421, Achn376471, Achn376521, Achn376531, Achn376751, Achn376931, Achn376941, Achn376991, Achn377041, Achn377081, Achn377141, Achn377151, Achn377201, Achn377211, Achn377221,
Achn377231, Achn377311, Achn377401, Achn377411, Achn377431, Achn377601, Achn377621, Achn377661, Achn377671, Achn377701, Achn377731, Achn377771, Achn377911, Achn377921, Achn378021, Achn378111, Achn378121, Achn378171, Achn378201, Achn378241, Achn378301, Achn378351, Achn378371, Achn378501, Achn378601,
Achn378611, Achn378641, Achn378691, Achn378721, Achn378831, Achn378841, Achn378891, Achn379001, Achn379071, Achn379091, Achn379341, Achn379381, Achn379391, Achn379401, Achn379421, Achn379451, Achn379461, Achn379481, Achn379491, Achn379561, Achn379591, Achn379641, Achn379681, Achn379771, Achn379781,
Achn379861, Achn379901, Achn379941, Achn379951, Achn380001, Achn380021, Achn380081, Achn380091, Achn380221, Achn380531, Achn380581, Achn380621, Achn380661, Achn380701, Achn380781, Achn380851, Achn380891, Achn380921, Achn381071, Achn381121, Achn381151, Achn381221, Achn381311, Achn381381, Achn381501,
Achn381551, Achn381691, Achn381711, Achn381871, Achn381901, Achn381931, Achn382001, Achn382061, Achn382081, Achn382131, Achn382141, Achn382291, Achn382531, Achn382551, Achn382581, Achn382831, Achn382861, Achn382881, Achn382961, Achn383031, Achn383061, Achn383131, Achn383181, Achn383281, Achn383301,
Achn383351, Achn383361, Achn383441, Achn383451, Achn383491, Achn383501, Achn383521, Achn383611, Achn383671, Achn383691, Achn383731, Achn383751, Achn383781, Achn383941, Achn383951, Achn384031, Achn384101, Achn384111, Achn384171, Achn384211, Achn384351, Achn384381, Achn384411, Achn384531, Achn384691,
Achn384871, Achn384921, Achn384971, Achn384991, Achn385101, Achn385141, Achn385151, Achn385181, Achn385261, Achn385361, Achn385391, Achn385421, Achn385571, Achn385651, Achn385681, Achn385741, Achn385801, Achn385891, Achn386051, Achn386131, Achn386251, Achn386321, Achn386351, Achn386441, Achn386511,
Achn386541, Achn386591, Achn386661, Achn386711, Achn386731, Achn386761, Achn386771, Achn386801, Achn386811, Achn386871, Achn386911, Achn387151, Achn387161, Achn387201, Achn387251, Achn387291, Achn387301, Achn387311, Achn387331, Achn387341, Achn387351, Achn387361, Achn387641, Achn387651, Achn387681,
Achn387691, Achn387711, Achn387721, Achn387751, Achn387771, Achn387881, Achn387941, Achn387951, Achn387971, Achn388061, Achn388071, Achn388091, Achn388131, Achn388411, Achn388691, Achn388771, Achn388791, Achn388821, Achn388981, Achn388991, Achn389011, Achn389041, Achn389101, Achn389381, Achn389401,
Achn389501, Achn389571, Achn389601, Achn389671, Achn389711, Achn389851, Achn389911, Achn390051, Achn390081, Achn390091, Achn390121, Achn390151, Achn390191, Achn390221, Achn390241, Achn390301, Achn390351, Achn390361, Achn390611, Achn390651, Achn390671, Achn390891, Achn390931, Achn391121, Achn391141
